Pathway: Thiamine metabolism - Mesoplasma chauliocola
KEGG pathway mchc00730
Organism: Mesoplasma chauliocola (Prokaryotes > Bacteria > Mycoplasmatota > Mesoplasma)
Genes are placed on KEGG's reference pathway by orthology. The organism may not use every step.
Only part of this genome's gene assignments is listed here.
Class: Metabolism > Metabolism of cofactors and vitamins

[Reactions]
- Adenylyl-[sulfur-carrier protein] => Thiocarboxy-[sulfur-carrier protein]. [Enzyme]-S-sulfanylcysteine + Adenylyl-[sulfur-carrier protein] + Reduced acceptor <=> AMP + Thiocarboxy-[sulfur-carrier protein] + [Enzyme]-cysteine + Acceptor (R07461, EC 2.8.1.4). Catalysed by tRNA uracil 4-sulfurtransferase: CK556_03270.
- Thiamin monophosphate => Thiamine. Thiamin monophosphate + H2O <=> Thiamine + Orthophosphate (R02135, EC 3.1.3.100). Catalysed by ribosome biogenesis GTPase / thiamine phosphate phosphatase: rsgA (CK556_01230).
- Thiamin diphosphate => Thiamin monophosphate. Thiamin diphosphate + H2O <=> Thiamin monophosphate + Orthophosphate (R00615, EC 3.6.1.-). Catalysed by ribosome biogenesis GTPase / thiamine phosphate phosphatase: rsgA.
- Thiamin diphosphate => Thiamin triphosphate. Thiamin diphosphate + ADP <=> Thiamin triphosphate + AMP (R11319, EC 2.7.4.3). Catalysed by adenylate kinase: CK556_00795.
